Pathway: Sulfur metabolism - Mariniplasma anaerobium
KEGG pathway manr00920
Organism: Mariniplasma anaerobium (Prokaryotes > Bacteria > Mycoplasmatota > Mariniplasma)
The steps and any description are KEGG's general ones. This genome's genes are matched to them by orthology.
Class: Metabolism > Energy metabolism

[Cysteine biosynthesis, serine => cysteine (module M00021, complete in this genome)]
1. L-Serine => O-Acetyl-L-serine. L-Serine + Acetyl-CoA <=> O-Acetyl-L-serine + CoA (R00586, EC 2.3.1.30). Catalysed by serine O-acetyltransferase: cysE (MPAN_004270).
2. O-Acetyl-L-serine + Hydrogen sulfide => L-Cysteine. O-Acetyl-L-serine + Hydrogen sulfide <=> L-Cysteine + Acetate (R00897, EC 2.5.1.47). Catalysed by cysteine synthase: MPAN_004260.

[Further reactions]
* 3'-Phosphoadenylyl sulfate => Adenylyl sulfate. 3'-Phosphoadenylyl sulfate + H2O <=> Adenylyl sulfate + Orthophosphate (R00508, EC 3.1.3.7). Catalysed by bifunctional oligoribonuclease and PAP phosphatase NrnA: MPAN_017520, MPAN_017530.

[Other genes on the map]
* MPAN_006450: taurine ABC transporter substrate-binding protein [K15551]
* MPAN_006440: taurine ABC transporter permease [K15552]

[Modules complete in this genome]
* Cysteine biosynthesis, serine => cysteine (M00021)
